Organism: Tabrizicola piscis. Proteins placed by automatic annotation (unreviewed entries).

Sub-pathway: nicotinate D-ribonucleotide from nicotinate
Step 1 of 1: nicotinate phosphoribosyltransferase (EC 6.3.4.21). Genes: pncB (EI545_02890, A0A3S8U2M9)
  5-phospho-alpha-D-ribose 1-diphosphate + nicotinate + ATP + H2O = nicotinate beta-D-ribonucleotide + ADP + phosphate + diphosphate [RHEA:36163]

Sub-pathway: deamido-NAD(+) from nicotinate D-ribonucleotide
Step 1 of 1: nicotinate-nucleotide adenylyltransferase (EC 2.7.7.18). Genes: nadD (EI545_07605, A0A3S8U521)
  nicotinate beta-D-ribonucleotide + ATP + H(+) = deamido-NAD(+) + diphosphate [RHEA:22860]

Sub-pathway: NAD(+) from deamido-NAD(+) (L-Gln route)
Step 1 of 1: NAD(+) synthase (glutamine-hydrolyzing) (EC 6.3.5.1). Genes: nadE (EI545_07325, A0A3S8U4U1)
  deamido-NAD(+) + L-glutamine + ATP + H2O = L-glutamate + AMP + diphosphate + NAD(+) + H(+) [RHEA:24384]

Sub-pathway: quinolinate from L-kynurenine
Step 2 of 3: kynureninase (EC 3.7.1.3). Genes: kynU (EI545_20265, A0A3S8UBL5)
  L-kynurenine + H2O = anthranilate + L-alanine + H(+) [RHEA:16813]
  3-hydroxy-L-kynurenine + H2O = 3-hydroxyanthranilate + L-alanine + H(+) [RHEA:25143]

Pathway: NAD(+) biosynthesis (cofactor biosynthesis) in Tabrizicola piscis.
